MapMan bin: RNA biosynthesis > RNA polymerase II-dependent transcription > transcription elongation
Species: Spirodela polyrhiza
Database: MapMan bin assignment (MapMan store resource 545)
Identifier: 15.3.5
Parent bin: RNA biosynthesis > RNA polymerase II-dependent transcription
Child terms with annotated genes: RNA biosynthesis > RNA polymerase II-dependent transcription > transcription elongation > PAF1C transcription initiation and elongation complex (6); RNA biosynthesis > RNA polymerase II-dependent transcription > transcription elongation > ELONGATOR transcription elongation complex (8); RNA biosynthesis > RNA polymerase II-dependent transcription > transcription elongation > SPT4-SPT5 transcription elongation complex (3); RNA biosynthesis > RNA polymerase II-dependent transcription > transcription elongation > SPT6-IWS1 transcription elongation complex (2); RNA biosynthesis > RNA polymerase II-dependent transcription > transcription elongation > regulatory protein (MINIYO) (1); RNA biosynthesis > RNA polymerase II-dependent transcription > transcription elongation > TFIIs transcription elongation factor (1)

RNA biosynthesis > RNA polymerase II-dependent transcription > transcription elongation > PAF1C transcription initiation and elongation complex (6):
spipo2g0086800, spipo2g0015300, spipo2g0066300, spipo8g0032500, spipo27g0013900, spipo4g0047700

RNA biosynthesis > RNA polymerase II-dependent transcription > transcription elongation > ELONGATOR transcription elongation complex (8):
- spipo0g0054900
- spipo14g0036900
- spipo18g0035100
- spipo18g0035200
- spipo20g0005200
- spipo23g0022700
- spipo23g0030400
- spipo7g0026200

RNA biosynthesis > RNA polymerase II-dependent transcription > transcription elongation > SPT4-SPT5 transcription elongation complex (3):
spipo10g0038700, spipo1g0120800, spipo2g0004300

RNA biosynthesis > RNA polymerase II-dependent transcription > transcription elongation > SPT6-IWS1 transcription elongation complex (2):
spipo15g0025800, spipo23g0016000

RNA biosynthesis > RNA polymerase II-dependent transcription > transcription elongation > regulatory protein (MINIYO) (1):
spipo21g0022500

RNA biosynthesis > RNA polymerase II-dependent transcription > transcription elongation > TFIIs transcription elongation factor (1):
spipo29g0012800
